Organism: Candidatus Methanoperedens nitratireducens. Proteins placed by automatic annotation (unreviewed entries).

Sub-pathway: D-ribose 5-phosphate from D-ribulose 5-phosphate (non-oxidative stage)
Step 1 of 1: ribose-5-phosphate isomerase (EC 5.3.1.6). Genes: rpiA (ANME2D_01109, A0A062V7X0), rpiA (MNV_2400002, A0A284VPJ5), rpiA (MNV_650004, A0A284VSQ5)
  aldehydo-D-ribose 5-phosphate = D-ribulose 5-phosphate [RHEA:14657]

Pathway: pentose phosphate pathway (carbohydrate degradation) in Candidatus Methanoperedens nitratireducens.
